Organism: Zizania palustris. Proteins placed by automatic annotation (unreviewed entries).

Sub-pathway: (S)-3-hydroxy-3-methylglutaryl-CoA from 3-isovaleryl-CoA
Step 2 of 3: methylcrotonoyl-CoA carboxylase (EC 6.4.1.4). Genes: GUJ93_ZPchr0010g9743 (A0A8J5WD18)
  3-methylbut-2-enoyl-CoA + hydrogencarbonate + ATP = 3-methyl-(2E)-glutaconyl-CoA + ADP + phosphate + H(+) [RHEA:13589]

Pathway: L-leucine degradation (amino-acid degradation) in Zizania palustris.
